# Protein translocation > nucleus > nucleocytoplasmic transport > nuclear pore complex (NPC) > outer ring > scaffold nucleoporin (NUP160)

Organism: Setaria viridis
Source: MapMan bin assignment (PLAZA 5.0)

Genes assigned to this bin (1):
- LOC117864516 (nuclear pore complex protein NUP160)

Identifier: 23.5.1.1.1.1
Parent bin: Protein translocation > nucleus > nucleocytoplasmic transport > nuclear pore complex (NPC) > outer ring
